Polypeptide chain elongation in Planococcus rifietoensis

Class: Protein biosynthesis. Proteins placed by automatic annotation (unreviewed entries).

Other members. Genes: efp (AUC31_02375, A0A0U2Z4T5)
